# Cell cycle organisation > organelle division > plastid division > peptidoglycan system > GlcNAc:UDP-N-acetylmuramic acid pentapeptide-PP-undecaprenol formation > enzyme MurG

Organism: Physcomitrium patens
Source: MapMan bin assignment (PLAZA 5.0)

Genes assigned to this bin (1):
- LOC112289442 (uncharacterized LOC112289442)

Identifier: 13.6.1.8.3.2
Parent bin: Cell cycle organisation > organelle division > plastid division > peptidoglycan system > GlcNAc:UDP-N-acetylmuramic acid pentapeptide-PP-undecaprenol formation
